Metabolic network seed_Opt171101_1 of Streptococcus pneumoniae (strain ATCC BAA-255 / R6): one group of reactions.

- 2,3,4,5-Tetrahydrodipicolinate:NADP+ oxidoreductase (rxn02929): NADP(+) + (S)-2,3,4,5-tetrahydrodipicolinate <=> NADPH + H(+) + (S)-2,3-dihydrodipicolinate [cytoplasm]. Genes: peg.1413
- 2'-Deoxyadenosine 5'-diphosphate:oxidized-thioredoxin 2'-oxidoreductase (rxn05231): ADP + Thioredoxin => trdox + dADP + H2O [cytoplasm]. Genes: peg.1065 and peg.156
- 2'-Deoxyguanosine 5'-diphosphate:oxidized-thioredoxin 2'-oxidoreductase (rxn05233): GDP + Thioredoxin => dGDP + trdox + H2O [cytoplasm]. Genes: peg.1065 and peg.156
- 2'-Deoxycytidine diphosphate:oxidized-thioredoxin 2'-oxidoreductase (rxn06076): CDP + Thioredoxin => dCDP + trdox + H2O [cytoplasm]. Genes: peg.1065 and peg.156
- 2'-Deoxyuridine 5'-diphosphate:oxidized-thioredoxin 2'-oxidoreductase (rxn06075): UDP + Thioredoxin => dUDP + trdox + H2O [cytoplasm]. Genes: peg.1065 and peg.156
- 2'-Deoxyadenosine 5'-triphosphate:oxydized-thioredoxin 2'-oxidoreductase (rxn05232): ATP + Thioredoxin => dATP + trdox + H2O [cytoplasm]. Genes: peg.183
- 2'-Deoxyguanosine 5'-triphosphate:oxydized-thioredoxin 2'-oxidoreductase (rxn05234): GTP + Thioredoxin => dGTP + trdox + H2O [cytoplasm]. Genes: peg.183
- 2'-Deoxyuridine 5'-triphosphate:oxydized-thioredoxin 2'-oxidoreductase (rxn05235): CTP + Thioredoxin => dCTP + trdox + H2O [cytoplasm]. Genes: peg.183
- 2'-Deoxyuridine 5'-triphosphate:oxydized-thioredoxin 2'-oxidoreductase (rxn05236): UTP + Thioredoxin => dUTP + trdox + H2O [cytoplasm]. Genes: peg.183

Group: Oxidoreductases: acting on CH or CH2 groups (EC 1.17)
